Isoleucine Biosynthesis (SMP0399134)

Organism: Neisseria elongata subsp. glycolytica ATCC 29315
Category: Metabolite Pathway / Metabolic
Propagated by homology from SMP0000838

Summary:
Isoleucine biosynthesis begins with L-threonine from the threonine biosynthesis pathway. L-threonine interacts with threonine dehydratase biosynthetic releasing water, a hydrogen ion and (2Z)-2-aminobut-2-enoate. The latter is isomerized into a 2-iminobutanoate which interacts with water and a hydrogen ion spontaneously, resulting in the release of ammonium and 2-ketobutyric acid. 2-ketobutyric acid reacts with pyruvic acid and hydrogen ions through an acetohydroxybutanoate synthase / acetolactate synthase 2 resulting in carbon dioxide and (S)-2-Aceto-2-hydroxybutanoic acid. (S)-2-Aceto-2-hydroxybutanoic acid is reduced by an NADPH driven acetohydroxy acid isomeroreductase releasing NADP and acetohydroxy acid isomeroreductase. The latter compound is dehydrated by a dihydroxy acid dehydratase resulting in 3-methyl-2-oxovaleric acid. This compound reacts in a reversible reaction with L-glutamic acid through a Branched-chain-amino-acid aminotransferase resulting in oxoglutaric acid and L-isoleucine. L-isoleucine can also be transported into the cytoplasm through two different methods: a branched chain amino acid ABC transporter or a branched chain amino acid transporter BrnQy.

Proteins:
Sodium/proline symporter; Cysteine synthase; Aspartate carbamoyltransferase regulatory chain; Ketol-acid reductoisomerase (NADP(+)); Phosphogluconate dehydratase; Lipopolysaccharide export system ATP-binding protein lptB; ABC transporter permease; Protein-L-isoaspartate O-methyltransferase

Genes in the diagram:
ilvN, NEIELOOT_00802

Compounds and other labels in the diagram:
 (2Z)-2-aminobut-2-enoate; (R) 2,3-Dihydroxy-3-methylvalerate; (S)-2-Aceto-2-hydroxybutanoic acid; 2-iminobutanoate; 2-Keto-3-methyl-valerate; 2-Ketobutyric acid; 3-Methyl-2-oxovaleric acid; Adenosine diphosphate; Adenosine triphosphate; Ammonium; Carbon dioxide; Hydrogen Ion; L-Glutamic acid; L-Isoleucine; L-Threonine; NADP; NADPH; Oxoglutaric acid; Phosphate; Protein; Pyruvic acid; Sodium; Water

Reactions among these elements:
1.  (2Z)-2-aminobut-2-enoate => 2-iminobutanoate
2. 2-iminobutanoate + Water + Hydrogen Ion => Ammonium + 2-Ketobutyric acid
3. 3-Methyl-2-oxovaleric acid <=> 2-Keto-3-methyl-valerate